MapMan bin: Cell division > plastid division > plastid separation > plastid-nucleoid partitioning factor (YLMG1)
Species: Solanum lycopersicum
Database: MapMan bin assignment (MapMan store resource 539)
Identifier: 13.5.4.3
Parent bin: Cell division > plastid division > plastid separation

Genes assigned to this bin (1):
- LOC101255803 (ylmG homolog protein 1-2, chloroplastic)
